A KEGG organism pathway
Organism: Rhodobacter capsulatus (Prokaryotes > Bacteria > Alphaproteobacteria > Rhodobacter)
Derived from the reference map by orthology, which does not show that the pathway is active here.

[Reaction sequence 1 (genes listed for only part of it)]
(1) Chorismate <=> 4-Hydroxybenzoate. Reaction R01302. No gene is listed for this step.
(2) 4-Hydroxybenzoate + all-trans-Polyprenyl diphosphate => 4-Hydroxy-3-polyprenylbenzoate. all-trans-Polyprenyl diphosphate + 4-Hydroxybenzoate <=> 4-Hydroxy-3-polyprenylbenzoate + Diphosphate (R05000, EC 2.5.1.39). Catalysed by 4-hydroxybenzoate polyprenyltransferase: ubiA (RCAP_rcc00387).
(3) 4-Hydroxy-3-polyprenylbenzoate => 2-Polyprenylphenol. 2-Polyprenylphenol + CO2 <=> 4-Hydroxy-3-polyprenylbenzoate (R04985, EC 4.1.1.98). Catalysed by 4-hydroxy-3-polyprenylbenzoate decarboxylase: ubiD (RCAP_rcc01733); flavin prenyltransferase: ubiX (RCAP_rcc01734).
(4) 2-Polyprenylphenol => 2-Polyprenyl-6-hydroxyphenol. 2-Polyprenylphenol + Prephenate + Acceptor <=> 2-Polyprenyl-6-hydroxyphenol + Phenylpyruvate + CO2 + Reduced acceptor (R13439, EC 1.97.1.15). Catalysed by 2-(all-trans-polyprenyl)phenol 6-hydroxylase (prephenate) UbiU: RCAP_rcc01731; 2-(all-trans-polyprenyl)phenol 6-hydroxylase (prephenate) UbiV: RCAP_rcc01730.
(5) 2-Polyprenyl-6-hydroxyphenol => 2-Polyprenyl-6-methoxyphenol. 2-Polyprenyl-6-hydroxyphenol + S-Adenosyl-L-methionine <=> 2-Polyprenyl-6-methoxyphenol + S-Adenosyl-L-homocysteine (R08769, EC 2.1.1.222). Catalysed by 2-polyprenyl-6-hydroxyphenyl methylase / 3-demethylubiquinone-9 3-methyltransferase: ubiG (RCAP_rcc00210).
(6) 2-Polyprenyl-6-methoxyphenol => 2-Methoxy-6-all-trans-polyprenyl-1,4-benzoquinol. 2-Polyprenyl-6-methoxyphenol + Prephenate + Acceptor <=> 2-Methoxy-6-all-trans-polyprenyl-1,4-benzoquinol + Phenylpyruvate + CO2 + Reduced acceptor (R13440, EC 1.97.1.15). Catalysed by 2-(all-trans-polyprenyl)phenol 6-hydroxylase (prephenate) UbiU: RCAP_rcc01731; 2-(all-trans-polyprenyl)phenol 6-hydroxylase (prephenate) UbiV: RCAP_rcc01730.
(7) 2-Methoxy-6-all-trans-polyprenyl-1,4-benzoquinol => 5-Methoxy-2-methyl-3-(all-trans-polyprenyl)benzene-1,4-diol. S-Adenosyl-L-methionine + 2-Methoxy-6-all-trans-polyprenyl-1,4-benzoquinol <=> S-Adenosyl-L-homocysteine + 5-Methoxy-2-methyl-3-(all-trans-polyprenyl)benzene-1,4-diol (R09737, EC 2.1.1.201). Catalysed by demethylmenaquinone methyltransferase / 2-methoxy-6-polyprenyl-1,4-benzoquinol methylase: ubiE (RCAP_rcc03531).
(8) 5-Methoxy-2-methyl-3-(all-trans-polyprenyl)benzene-1,4-diol => 3-Demethylubiquinol. 5-Methoxy-2-methyl-3-(all-trans-polyprenyl)benzene-1,4-diol + Prephenate + Acceptor <=> 3-Demethylubiquinol + Phenylpyruvate + CO2 + Reduced acceptor (R13441, EC 1.97.1.15). Catalysed by 2-(all-trans-polyprenyl)phenol 6-hydroxylase (prephenate) UbiU: RCAP_rcc01731; 2-(all-trans-polyprenyl)phenol 6-hydroxylase (prephenate) UbiV: RCAP_rcc01730.
(9) 3-Demethylubiquinol => Ubiquinol. S-Adenosyl-L-methionine + 3-Demethylubiquinol <=> S-Adenosyl-L-homocysteine + Ubiquinol (R12657, EC 2.1.1.64). Catalysed by 2-polyprenyl-6-hydroxyphenyl methylase / 3-demethylubiquinone-9 3-methyltransferase: ubiG.

[Further reactions]
(1R,6R)-6-Hydroxy-2-succinylcyclohexa-2,4-diene-1-carboxylate => 2-Succinylbenzoate. 2-Succinylbenzoate + H2O <=> (1R,6R)-6-Hydroxy-2-succinylcyclohexa-2,4-diene-1-carboxylate (R04031, EC 4.2.1.113). Catalysed by o-succinylbenzoate synthase: menC (RCAP_rcc00628).
Demethylmenaquinol => Menaquinol. Demethylmenaquinol + S-Adenosyl-L-methionine <=> Menaquinol + S-Adenosyl-L-homocysteine (R09736, EC 2.1.1.163). Catalysed by demethylmenaquinone methyltransferase / 2-methoxy-6-polyprenyl-1,4-benzoquinol methylase: ubiE.
2-Polyprenyl-6-methoxyphenol => 2-Methoxy-6-all-trans-polyprenyl-1,4-benzoquinol. 2-Polyprenyl-6-methoxyphenol + Oxygen <=> 2-Methoxy-6-all-trans-polyprenyl-1,4-benzoquinol + H2O (R12658, EC 1.14.13.-). Catalysed by 2-octaprenyl-6-methoxyphenol hydroxylase: RCAP_rcc01231, ubiF (RCAP_rcc03331).
Phylloquinone => Phylloquinol. Phylloquinone + NADH + H+ <=> Phylloquinol + NAD+ (R03816, EC 1.6.5.2). Catalysed by NAD(P)H dehydrogenase (quinone): RCAP_rcc02554.
Menaquinone => Menaquinol. Menaquinone + H+ + NADH <=> Menaquinol + NAD+ (R02964, EC 1.6.5.2). Catalysed by NAD(P)H dehydrogenase (quinone): RCAP_rcc02554.
2-Polyprenyl-6-methoxyphenol + Oxygen <=> 2-Polyprenyl-6-methoxy-1,4-benzoquinone + H2O (R08773, EC 1.14.13.-). Catalysed by 2-octaprenyl-6-methoxyphenol hydroxylase: RCAP_rcc01231, ubiF.
2-Polyprenyl-6-methoxy-1,4-benzoquinone + S-Adenosyl-L-methionine <=> 2-Polyprenyl-3-methyl-6-methoxy-1,4-benzoquinone + S-Adenosyl-L-homocysteine (R08774). Catalysed by demethylmenaquinone methyltransferase / 2-methoxy-6-polyprenyl-1,4-benzoquinol methylase: ubiE.

[Other genes on the map]
RCAP_rcc01732: conserved hypothetical protein [K24843]

[Compounds on the reference map, across all species]
L-Tyrosine; 4-Hydroxybenzoate; p-Coumaroyl-CoA; Chorismate; Geranyl diphosphate; Geranylgeranyl diphosphate; Ubiquinol; Ubiquinone; trans-Cinnamate; Homogentisate; 4-Coumarate; Menaquinone; Isochorismate; 3-(4-Hydroxyphenyl)pyruvate; Phylloquinone; alpha-Tocopherol; gamma-Tocopherol; 2-Succinylbenzoate; 4-Hydroxybenzoyl-CoA; 2-Succinylbenzoyl-CoA; Phylloquinol; 1,4-Dihydroxy-2-naphthoate; (R)-3-(4-Hydroxyphenyl)lactate; 4-(beta-D-Glucosyloxy)benzoate; all-trans-Nonaprenyl diphosphate; Phytyl diphosphate; 2-Polyprenylphenol; (1R,6R)-6-Hydroxy-2-succinylcyclohexa-2,4-diene-1-carboxylate; Menaquinol; all-trans-Polyprenyl diphosphate; 4-Hydroxy-3-polyprenylbenzoate; Vitamin K1 epoxide; Spirodilactone; Geranylhydroquinone; 2-Phytyl-1,4-naphthoquinone; delta-Tocopherol; beta-Tocopherol; alpha-Tocotrienol; beta-Tocotrienol; gamma-Tocotrienol; delta-Tocotrienol; 1,4-Dihydroxy-2-naphthoyl-CoA; 2-Methyl-6-phytylquinol; 2,3-Dimethyl-5-phytylquinol; 2-Succinyl-5-enolpyruvyl-6-hydroxy-3-cyclohexene-1-carboxylate; Plastoquinol-9; Futalosine; Dehypoxanthine futalosine; Cyclic dehypoxanthine futalosine; 1,4-Dihydroxy-6-naphthoate; Shikonin; 2-Polyprenyl-6-hydroxyphenol; 2-Polyprenyl-6-methoxyphenol; 3,4-Dihydroxy-5-polyprenylbenzoate; 3-Methoxy-4-hydroxy-5-polyprenylbenzoate; 2-Polyprenyl-3-methyl-6-methoxy-1,4-benzoquinone; 2-Polyprenyl-3-methyl-5-hydroxy-6-methoxy-1,4-benzoquinone; 2-Methyl-6-solanyl-1,4-benzoquinol; Geranyl-hydroxybenzoate; 3''-Hydroxy-geranylhydroquinone; Deoxyshikonin; Dihydroechinofuran; Dihydroshikonofuran; Demethylmenaquinol; 2-Methoxy-6-all-trans-polyprenyl-1,4-benzoquinol; 5-Methoxy-2-methyl-3-(all-trans-polyprenyl)benzene-1,4-diol; 2,3-Epoxymenaquinone; 6-Geranylgeranyl-2-methylbenzene-1,4-diol; 6-Geranylgeranyl-2,3-dimethylbenzene-1,4-diol; 3-[(1-Carboxyvinyl)oxy]benzoate; 6-Amino-6-deoxyfutalosine; Demethylphylloquinol; 3-Demethylubiquinol; 2-Carboxy-1,4-naphthoquinone

The pathway described above: Ubiquinone and other terpenoid-quinone biosynthesis - Rhodobacter capsulatus
KEGG pathway rcp00130
Class: Metabolism > Metabolism of cofactors and vitamins

Ubiquinone (UQ), also called coenzyme Q, and plastoquinone (PQ) are electron carriers in oxidative phosphorylation and photosynthesis, respectively. The quinoid nucleus of ubiquinone is derived from the shikimate pathway; 4-hydroxybenzoate is directly formed from chorismate in bacteria, while it can be formed from either chorismate or tyrosine in yeast. The following biosynthesis of terpenoid moiety involves reactions of prenylation, decarboxylation, and three hydroxylations alternating with three methylations. The order of these reactions are somewhat different between bacteria and yeast. Phylloquinone (vitamin K1), menaquinone (vitamin K2), and tocopherol (vitamin E) are fat-soluble vitamins. Phylloquinone is a compound present in all photosynthetic plants serving as a cofactor for photosystem I-mediated electron transport. Menaquinone is an obligatory component of the electron-transfer pathway in bacteria.

[Related pathways]
Oxidative phosphorylation; Phenylalanine, tyrosine and tryptophan biosynthesis; Terpenoid backbone biosynthesis
